Pathway: Propanoate metabolism - Purpureocillium takamizusanense
KEGG pathway ptkz00640
Organism: Purpureocillium takamizusanense (Eukaryotes > Fungi > Ascomycetes > Sordariomycetes)
The steps and any description are KEGG's general ones. This genome's genes are matched to them by orthology.
Class: Metabolism > Carbohydrate metabolism

Malonate semialdehyde pathway, propanoyl-CoA => acetyl-CoA (module M00013, partly present):
1) Propanoyl-CoA <=> Propenoyl-CoA. Reaction R04432 or R12356. No gene is listed for this step.
2) Propenoyl-CoA <=> 3-Hydroxypropionyl-CoA. 3-Hydroxypropionyl-CoA <=> Propenoyl-CoA + H2O (R03045, EC 4.2.1.17, 4.2.1.-). Catalysed by enoyl-CoA hydratase: JDV02_000878, JDV02_003185; multifunctional beta-oxidation protein: FOX2 (JDV02_007880).
3) 3-Hydroxypropionyl-CoA => 3-Hydroxypropanoate. 3-Hydroxypropanoate + CoA <=> 3-Hydroxypropionyl-CoA + H2O (R03158, EC 3.1.2.4). Catalysed by 3-hydroxyisobutyryl-CoA hydrolase: EHD3 (JDV02_005070).
4) 3-Hydroxypropanoate <=> 3-Oxopropanoate. 3-Hydroxypropanoate + NAD+ <=> 3-Oxopropanoate + NADH + H+ (R01608, EC 1.1.1.59). Catalysed by 3-hydroxyisobutyrate/3-hydroxypropionate dehydrogenase: JDV02_000005, JDV02_008842, JDV02_008843.
5) 3-Oxopropanoate => Acetyl-CoA. 3-Oxopropanoate + CoA + NAD+ <=> Acetyl-CoA + CO2 + NADH + H+ (R00705, EC 1.2.1.18, 1.2.1.27). Catalysed by malonate-semialdehyde dehydrogenase (acetylating) / methylmalonate-semialdehyde dehydrogenase: ALD6 (JDV02_001426). Alternatively: 3-Oxopropanoate + CoA + NADP+ <=> Acetyl-CoA + CO2 + NADPH + H+ (R00706, EC 1.2.1.18). Catalysed by malonate-semialdehyde dehydrogenase (acetylating) / methylmalonate-semialdehyde dehydrogenase: ALD6.

Further reactions:
* Oxaloacetate + Propanoyl-CoA <=> 2-Methylcitrate. 2-Methylcitrate + CoA <=> Propanoyl-CoA + Oxaloacetate + H2O (R00931, EC 2.3.3.5). Catalysed by 2-methylcitrate synthase: CIT3 (JDV02_000309).
* 2-Methylcitrate => (Z)-But-2-ene-1,2,3-tricarboxylate. 2-Methylcitrate <=> (Z)-But-2-ene-1,2,3-tricarboxylate + H2O (R04424, EC 4.2.1.79). Catalysed by 2-methylcitrate dehydratase: PDH1 (JDV02_010023).
* (2S,3R)-3-Hydroxybutane-1,2,3-tricarboxylate <=> Succinate. (2S,3R)-3-Hydroxybutane-1,2,3-tricarboxylate <=> Pyruvate + Succinate (R00409, EC 4.1.3.30). Catalysed by isocitrate/methylisocitrate lyase: ICL2 (JDV02_000308), ICL1 (JDV02_002244).
* Propanoyl-CoA <=> Propionyladenylate. Propionyladenylate + CoA <=> AMP + Propanoyl-CoA (R00926, EC 6.2.1.1, 6.2.1.17). Catalysed by acetyl-CoA synthetase: ACS2 (JDV02_006232); propionyl-CoA synthetase: JDV02_006797.
* Propionyladenylate <=> Propanoate. ATP + Propanoate <=> Diphosphate + Propionyladenylate (R01354, EC 6.2.1.1, 6.2.1.17). Catalysed by acetyl-CoA synthetase: ACS2; propionyl-CoA synthetase: JDV02_006797.
* Thiamin diphosphate + 2-Oxobutanoate => 2-(alpha-Hydroxypropyl)thiamine diphosphate. 2-Oxobutanoate + Thiamin diphosphate <=> 2-(alpha-Hydroxypropyl)thiamine diphosphate + CO2 (R10996, EC 1.2.4.4). Catalysed by 2-oxoisovalerate dehydrogenase E1 component subunit alpha: JDV02_004391; 2-oxoisovalerate dehydrogenase E1 component subunit beta: JDV02_008461.
* 2-(alpha-Hydroxypropyl)thiamine diphosphate + Enzyme N6-(lipoyl)lysine <=> Enzyme N6-(S-propyldihydrolipoyl)lysine + Thiamin diphosphate (R10997, EC 1.2.4.4). Catalysed by 2-oxoisovalerate dehydrogenase E1 component subunit alpha: JDV02_004391; 2-oxoisovalerate dehydrogenase E1 component subunit beta: JDV02_008461.
* Enzyme N6-(S-propyldihydrolipoyl)lysine => Enzyme N6-(dihydrolipoyl)lysine + Propanoyl-CoA. Propanoyl-CoA + Enzyme N6-(dihydrolipoyl)lysine <=> CoA + Enzyme N6-(S-propyldihydrolipoyl)lysine (R10998, EC 2.3.1.168). Catalysed by 2-oxoisovalerate dehydrogenase E2 component (dihydrolipoyl transacylase): JDV02_007106.
* Enzyme N6-(dihydrolipoyl)lysine => Enzyme N6-(lipoyl)lysine. Enzyme N6-(dihydrolipoyl)lysine + NAD+ <=> Enzyme N6-(lipoyl)lysine + NADH + H+ (R07618, EC 1.8.1.4). Catalysed by dihydrolipoyl dehydrogenase: LPD1 (JDV02_003690).
* Propanoate <=> Propanoyl phosphate. ATP + Propanoate <=> ADP + Propanoyl phosphate (R01353, EC 2.7.2.1). Catalysed by acetate kinase: JDV02_001749.
* beta-Alanine <=> 3-Oxopropanoate. beta-Alanine + 2-Oxoglutarate <=> 3-Oxopropanoate + L-Glutamate (R00908, EC 2.6.1.19). Catalysed by 4-aminobutyrate aminotransferase / (S)-3-amino-2-methylpropionate transaminase: UGA1 (JDV02_007373).
* Acetyl-CoA => Malonyl-CoA. ATP + Acetyl-CoA + HCO3- <=> ADP + Orthophosphate + Malonyl-CoA (R00742, EC 6.4.1.2). Catalysed by acetyl-CoA carboxylase / biotin carboxylase 1: ACC1 (JDV02_005528).
* (S)-Methylmalonate semialdehyde => Propanoyl-CoA. (S)-Methylmalonate semialdehyde + CoA + NAD+ <=> Propanoyl-CoA + CO2 + NADH + H+ (R00935, EC 1.2.1.27). Catalysed by malonate-semialdehyde dehydrogenase (acetylating) / methylmalonate-semialdehyde dehydrogenase: ALD6.
* Succinate <=> Succinyl-CoA. GTP + Succinate + CoA <=> GDP + Orthophosphate + Succinyl-CoA (R00432, EC 6.2.1.4). Catalysed by succinyl-CoA synthetase alpha subunit: LSC1 (JDV02_004228), JDV02_010740; succinyl-CoA synthetase beta subunit: JDV02_003037, LSC2 (JDV02_005938).
